A KEGG organism pathway
Organism: Otolemur garnettii (small-eared galago) (Eukaryotes > Animals > Mammals > Primates)
Projected from a reference pathway through KEGG orthologs, so not all of it need apply to this organism.

Interactions and regulation (reference wiring, genes placed by orthology)
* DRD2/CNR1 activates GNAI3 group (GNAI3, GNAI1, GNAI2, GNAO1).
* Calcium cation binds CALM3 group (CALM3, CALM2, CALM1, CALML4, CALML5, CALML6, 100942721 [CALM], 100952803 [CALM], 100956147 [CALM]).
* CALM3 group activates ADCY1 group (ADCY1, ADCY2, ADCY3, ADCY4, ADCY5, ADCY6, ADCY7, ADCY8, ADCY9).
* ADCY1 group activates 3',5'-Cyclic AMP.
* 3',5'-Cyclic AMP activates RAPGEF3/RAPGEF4.
* RAPGEF3/RAPGEF4 activates RAP1A/RAP1B/100941765 [RAP1B].
* MRAS inhibits RAPGEF5.
* RAPGEF5 activates RAP1A/RAP1B/100941765 [RAP1B].
* GDP binds RAP1A/RAP1B/100941765 [RAP1B].
* DOCK4 activates RAP1A/RAP1B/100941765 [RAP1B].
* RAP1GAP activates RAP1A/RAP1B/100941765 [RAP1B].
* RAP1A/RAP1B/100941765 [RAP1B] activates APBB1IP, ARAP3, the complex of SRC + FARP2, the complex of VAV1/VAV2/VAV3 + TIAM1, AFDN, KRIT1, RGS14, RASSF5, PRKD2/PRKD3/PRKD1, BRAF, MAP2K3/MAP2K6, PIK3CB group (PIK3CB, PIK3CD, PIK3CA, PIK3R1, PIK3R3, PIK3R2) and PLCE1.
* RAP1A/RAP1B/100941765 [RAP1B] inhibits ID1 and RALGDS.
* RALGDS activates RALA/RALB and RAC1/RAC2/RAC3.
* ID1 inhibits THBS1.
* ARAP3 activates RHOA.
* RHOA activates ACTG1/ACTB/100966429 [ACTB_G1].
* APBB1IP activates TLN1/TLN2, PFN4 group (PFN4, PFN3, PFN1, PFN2) and VASP/ENAH/EVL.
* TLN1/TLN2 activates ITGA2B/ITGB3.
* VASP/ENAH/EVL activates ACTG1/ACTB/100966429 [ACTB_G1].
* PFN4 group activates ACTG1/ACTB/100966429 [ACTB_G1].
* The complex of SRC + FARP2 activates CDC42/100947706 [CDC42].
* CDC42/100947706 [CDC42] activates ACTG1/ACTB/100966429 [ACTB_G1] and the complex of PRKCZ/PRKCI + PARD6A/PARD6G/PARD6B + PARD3.
* RASSF5 activates ITGAL group (ITGAL, ITGAM, ITGB2, ITGB1, 100965552 [ITGB2]).
* RGS14 activates ITGAL group.
* KRIT1 activates CTNNB1.
* CTNNB1 activates 100958318 [CDH1].
* AFDN activates CTNND1.
* AFDN inhibits SIPA1.
* SIPA1 activates RAP1A/RAP1B/100941765 [RAP1B].
* CTNND1 activates 100958318 [CDH1].
* The complex of VAV1/VAV2/VAV3 + TIAM1 activates RAC1/RAC2/RAC3.
* RAC1/RAC2/RAC3 activates the complex of PRKCZ/PRKCI + PARD6A/PARD6G/PARD6B + PARD3.
* PIK3CB group activates AKT1/AKT3/AKT2.
* MAP2K3/MAP2K6 activates MAPK14 group (MAPK14, MAPK13, MAPK11, MAPK12).
* BRAF activates MAP2K1/MAP2K2.
* MAP2K1/MAP2K2 activates MAPK1/MAPK3 by phosphorylation.
* PRKD2/PRKD3/PRKD1 activates ITGAL group.
* F2R group (F2R, F2RL3, P2RY1, FPR1, LPAR1, LPAR2, LPAR3, LPAR5, ADORA2A, ADORA2B) activates 100966244 [GNAS]/100966563 [GNAS] and GNAQ.
* GNAQ activates PLCB4 group (PLCB4, PLCB2, PLCB1, PLCB3).
* PLCB4 group activates Diacylglycerol and Calcium cation.
* Calcium cation activates RASGRP2.
* RASGRP2 activates RAP1A/RAP1B/100941765 [RAP1B].
* Diacylglycerol activates RASGRP3.
* RASGRP3 activates RAP1A/RAP1B/100941765 [RAP1B].
* 100966244 [GNAS]/100966563 [GNAS] activates ADCY1 group.
* SIPA1L1 activates RAP1A/RAP1B/100941765 [RAP1B].
* SIPA1L2 activates RAP1A/RAP1B/100941765 [RAP1B].
* EGF group (EGF, FGF1, FGF2, FGF8, FGF5, FGF17, FGF7, FGF18, FGF16, FGF10, FGF22, FGF4, FGF3, FGF6, FGF9, FGF20, FGF19, FGF21, FGF23, NGF, INS, IGF1, PDGFA, PDGFB, PDGFD, PDGFC, CSF1, KITLG, VEGFA, VEGFB, VEGFD, VEGFC, HGF, ANGPT1, ANGPT2, ANGPT4, EFNA5, EFNA1, EFNA3, EFNA4, EFNA2) activates EGFR group (EGFR, FGFR1, FGFR2, FGFR3, FGFR4, NGFR, INSR, IGF1R, PDGFRA, PDGFRB, CSF1R, KIT, FLT1, FLT4, KDR, MET, TEK, EPHA2).
* EGFR group activates PLCB4 group and CRKL/CRK.
* CRKL/CRK activates RAPGEF1.
* RAPGEF1 activates RAP1A/RAP1B/100941765 [RAP1B].
* 100958318 [CDH1] activates RAPGEF1.
* BCAR1 activates CRKL/CRK.
* CTNNB1 activates MAGI1/MAGI2/MAGI3.
* MAGI1/MAGI2/MAGI3 activates RAPGEF2/RAPGEF6.
* RAPGEF2/RAPGEF6 activates RAP1A/RAP1B/100941765 [RAP1B].
* LAT activates the complex of LCP2 + FYB1 + SKAP1.
* PLCG1 activates Diacylglycerol and Calcium cation.
* Diacylglycerol activates PRKCA/PRKCB/PRKCG.
* PRKCA/PRKCB/PRKCG activates PRKD2/PRKD3/PRKD1.
* PRKD2/PRKD3/PRKD1 activates RAP1A/RAP1B/100941765 [RAP1B].
* The complex of LCP2 + SKAP1 activates RAP1A/RAP1B/100941765 [RAP1B].
* GTP binds RAP1A/RAP1B/100941765 [RAP1B].
* HRAS group (HRAS, KRAS, NRAS, RRAS) activates BRAF, RAF1 and PLCE1.
* HRAS group binds GTP.
* RAF1 activates MAP2K1/MAP2K2.

Genes
* PIK3CB (100947138): phosphatidylinositol 4,5-bisphosphate 3-kinase catalytic subunit beta isoform [K00922; EC 2.7.1.153]
* PIK3CD (100953367): phosphatidylinositol 4,5-bisphosphate 3-kinase catalytic subunit delta isoform [K00922; EC 2.7.1.153]
* PIK3CA (100954109): phosphatidylinositol 4,5-bisphosphate 3-kinase catalytic subunit alpha isoform [K00922; EC 2.7.1.153]
* PLCG1 (100948398): 1-phosphatidylinositol 4,5-bisphosphate phosphodiesterase gamma-1 isoform X2 [K01116; EC 3.1.4.11]
* CTNNB1 (100966689): catenin beta-1 [K02105]
* CALM3 (100941613): calmodulin-3 [K02183]
* 100942721: calmodulin-like [K02183]
* CALM2 (100946498): calmodulin-2 [K02183]
* CALM1 (100948288): calmodulin-1 [K02183]
* 100952803: calmodulin-like [K02183]
* 100956147: calmodulin-like [K02183]
* CALML4 (100964319): calmodulin-like protein 4 isoform X1 [K02183]
* CALML5 (100966114): calmodulin-like protein 5 [K02183]
* CALML6 (105887316): calmodulin-like protein 6 [K02183]
* NGF (100946218): beta-nerve growth factor [K02582]
* NGFR (100948280): tumor necrosis factor receptor superfamily member 16 isoform X2 [K02583]
* PIK3R1 (100949858): phosphatidylinositol 3-kinase regulatory subunit alpha isoform X1 [K02649]
* PIK3R3 (100952580): phosphatidylinositol 3-kinase regulatory subunit gamma isoform X2 [K02649]
* PIK3R2 (100956838): phosphatidylinositol 3-kinase regulatory subunit beta isoform X1 [K02649]
* PRKCA (100965377): protein kinase C alpha type [K02677; EC 2.7.11.13]
* HRAS (100951644): GTPase HRas isoform X1 [K02833]
* F2R (100940909): proteinase-activated receptor 1 [K03914]
* DRD2 (100940737): dopamine receptor D2 [K04145]
* FPR1 (100956780): formyl peptide receptor 1 [K04172]
* F2RL3 (100956724): proteinase-activated receptor 4 [K04236]
* PARD3 (100949549): partitioning defective 3 homolog isoform X2 [K04237]
* ADORA2A (100957818): adenosine receptor A2a [K04266]
* ADORA2B (100965513): adenosine receptor A2b [K04267]
* P2RY1 (100941582): P2Y purinoceptor 1 [K04270]
* CNR1 (100956844): cannabinoid receptor 1 [K04277]
* LPAR1 (100945428): lysophosphatidic acid receptor 1 [K04289]
* LPAR2 (100942103): lysophosphatidic acid receptor 2 [K04291]
* LPAR3 (100963155): lysophosphatidic acid receptor 3 [K04294]
* RAPGEF4 (100944201): rap guanine nucleotide exchange factor 4 isoform X1 [K04351]
* RAP1A (100962069): ras-related protein Rap-1A [K04353]
* EGF (100959686): pro-epidermal growth factor [K04357]
* FGF8 (100940920): fibroblast growth factor 8 isoform X4 [K04358]
* FGF5 (100942388): fibroblast growth factor 5 [K04358]
* FGF17 (100945380): fibroblast growth factor 17 isoform X1 [K04358]
* FGF7 (100947419): fibroblast growth factor 7 [K04358]
* FGF18 (100948029): fibroblast growth factor 18 [K04358]
* FGF16 (100953298): fibroblast growth factor 16 [K04358]
* FGF10 (100954515): fibroblast growth factor 10 [K04358]
* FGF22 (100958585): fibroblast growth factor 22 [K04358]
* FGF4 (100958629): fibroblast growth factor 4 [K04358]
* FGF3 (100960938): fibroblast growth factor 3 [K04358]
* FGF6 (100961245): fibroblast growth factor 6 [K04358]
* FGF9 (100962391): fibroblast growth factor 9 [K04358]
* FGF20 (100964809): fibroblast growth factor 20 [K04358]
* PDGFA (100944643): platelet-derived growth factor subunit A isoform X1 [K04359]
* EGFR (100950302): epidermal growth factor receptor isoform X1 [K04361; EC 2.7.10.1]
* FGFR1 (100960708): fibroblast growth factor receptor 1 isoform X1 [K04362; EC 2.7.10.1]
* PDGFRA (100961338): platelet-derived growth factor receptor alpha [K04363; EC 2.7.10.1]
* BRAF (100955336): serine/threonine-protein kinase B-raf isoform X1 [K04365; EC 2.7.11.1]
* RAF1 (100941062): RAF proto-oncogene serine/threonine-protein kinase isoform X1 [K04366; EC 2.7.11.1]
* MAP2K1 (100959926): dual specificity mitogen-activated protein kinase kinase 1 [K04368; EC 2.7.12.2]
* MAP2K2 (100956072): dual specificity mitogen-activated protein kinase kinase 2 isoform X2 [K04369; EC 2.7.12.2]
* MAPK1 (100951533): mitogen-activated protein kinase 1 [K04371; EC 2.7.11.24]
* MAPK3 (100957343): mitogen-activated protein kinase 3 [K04371; EC 2.7.11.24]
* RAC1 (100951369): ras-related C3 botulinum toxin substrate 1 [K04392]
* 100947706: cell division control protein 42 homolog [K04393]
* CDC42 (100950992): cell division control protein 42 homolog [K04393]
* MAP2K3 (100955929): dual specificity mitogen-activated protein kinase kinase 3 isoform X2 [K04432; EC 2.7.12.2]
* MAP2K6 (100962457): dual specificity mitogen-activated protein kinase kinase 6 [K04433; EC 2.7.12.2]
* CRKL (100951208): crk-like protein [K04438]
* CRK (100958636): adapter molecule crk isoform X1 [K04438]
* MAPK14 (100956269): mitogen-activated protein kinase 14 isoform X1 [K04441; EC 2.7.11.24]
* MAPK13 (100957118): mitogen-activated protein kinase 13 [K04441; EC 2.7.11.24]
* MAPK11 (100963993): mitogen-activated protein kinase 11 isoform X2 [K04441; EC 2.7.11.24]
* MAPK12 (100964304): mitogen-activated protein kinase 12 [K04441; EC 2.7.11.24]
* AKT1 (100945977): RAC-alpha serine/threonine-protein kinase [K04456; EC 2.7.11.1]
* AKT3 (100955276): RAC-gamma serine/threonine-protein kinase [K04456; EC 2.7.11.1]
* AKT2 (100959825): RAC-beta serine/threonine-protein kinase isoform X1 [K04456; EC 2.7.11.1]
* RHOA (100954771): transforming protein RhoA [K04513]
* INS (100958310): insulin isoform X1 [K04526]
* INSR (100962237): insulin receptor isoform X3 [K04527; EC 2.7.10.1]
* GNAO1 (100966468): guanine nucleotide-binding protein G(o) subunit alpha isoform X1 [K04534]
* GNAI3 (100945007): guanine nucleotide-binding protein G(k) subunit alpha [K04630]
* GNAI1 (100962000): guanine nucleotide-binding protein G(i) subunit alpha-1 isoform X2 [K04630]
* GNAI2 (100962114): guanine nucleotide-binding protein G(i) subunit alpha-2 [K04630]
* 100966244: neuroendocrine secretory protein 55 [K04632]
* 100966563: guanine nucleotide-binding protein G(s) subunit alpha isoforms XLas isoform X1 [K04632]
* GNAQ (100946783): guanine nucleotide-binding protein G(q) subunit alpha [K04634]
* ID1 (100945019): DNA-binding protein inhibitor ID1 [K04680]
* IGF1R (100944394): insulin-like growth factor 1 receptor isoform X1 [K05087; EC 2.7.10.1]
* PDGFRB (100951606): platelet-derived growth factor receptor beta isoform X1 [K05089; EC 2.7.10.1]
* CSF1R (100952454): macrophage colony-stimulating factor 1 receptor [K05090; EC 2.7.10.1]
* KIT (100961872): mast/stem cell growth factor receptor Kit isoform X1 [K05091; EC 2.7.10.1]
* FGFR2 (100952813): fibroblast growth factor receptor 2 isoform X1 [K05093; EC 2.7.10.1]
* FGFR3 (100962219): fibroblast growth factor receptor 3 [K05094; EC 2.7.10.1]
* FGFR4 (100957667): fibroblast growth factor receptor 4 isoform X4 [K05095; EC 2.7.10.1]
* FLT1 (100946241): vascular endothelial growth factor receptor 1 [K05096; EC 2.7.10.1]
* FLT4 (100941807): vascular endothelial growth factor receptor 3 isoform X1 [K05097; EC 2.7.10.1]
* KDR (100944640): vascular endothelial growth factor receptor 2 [K05098; EC 2.7.10.1]
* MET (100948196): hepatocyte growth factor receptor isoform X1 [K05099; EC 2.7.10.1]
* EPHA2 (100941938): ephrin type-A receptor 2 isoform X2 [K05103; EC 2.7.10.1]
* TEK (100966523): LOW QUALITY PROTEIN: angiopoietin-1 receptor [K05121; EC 2.7.10.1]
* GRIN1 (100963635): glutamate receptor ionotropic, NMDA 1 isoform X2 [K05208]
* GRIN2A (100943201): glutamate receptor ionotropic, NMDA 2A isoform X1 [K05209]
* GRIN2B (100966817): glutamate receptor ionotropic, NMDA 2B [K05210]
* VEGFA (100960272): vascular endothelial growth factor A [K05448]
* VEGFD (100951253): vascular endothelial growth factor D [K05449]
* VEGFC (100967099): vascular endothelial growth factor C [K05449]
* PDGFD (100962660): platelet-derived growth factor D [K05450]
* PDGFC (100964580): platelet-derived growth factor C [K05450]
* CSF1 (100942777): macrophage colony-stimulating factor 1 [K05453]
* IGF1 (100951094): insulin-like growth factor I isoform X1 [K05459]
* HGF (100963467): hepatocyte growth factor isoform X2 [K05460]
* KITLG (100949514): kit ligand isoform X1 [K05461]
* EFNA5 (100955006): ephrin-A5 isoform X1 [K05462]
* EFNA1 (100961557): ephrin-A1 [K05462]
* EFNA3 (100962075): ephrin-A3 [K05462]
* EFNA4 (100962590): ephrin-A4 isoform X2 [K05462]
* EFNA2 (100966977): ephrin-A2 [K05462]
* ANGPT1 (100950768): angiopoietin-1 isoform X2 [K05465]
* ANGPT2 (100953177): angiopoietin-2 isoform X2 [K05466]
* ANGPT4 (100957394): angiopoietin-4 [K05467]
* MAGI2 (100952461): membrane-associated guanylate kinase, WW and PDZ domain-containing protein 2 [K05629]
* MAGI1 (100951422): membrane-associated guanylate kinase, WW and PDZ domain-containing protein 1 isoform X1 [K05631]
* 100958318: cadherin-1 [K05689]
* CTNND1 (100954156): catenin delta-1 isoform X1 [K05690]
* ACTG1 (100953854): actin, cytoplasmic 2 [K05692]
* ACTB (100960800): actin, cytoplasmic 1 [K05692]
* 100966429: actin, cytoplasmic 1-like [K05692]
* AFDN (100944943): afadin isoform X1 [K05702]
* SRC (100941865): proto-oncogene tyrosine-protein kinase Src [K05704; EC 2.7.10.2]
* ITGAL (100963323): integrin alpha-L isoform X1 [K05718]
* ITGB1 (100955745): integrin beta-1 isoform X1 [K05719]
* BCAR1 (100955552): breast cancer anti-estrogen resistance protein 1 isoform X1 [K05726]
* VAV1 (100947275): proto-oncogene vav isoform X1 [K05730]
* VAV2 (100950628): guanine nucleotide exchange factor VAV2 isoform X1 [K05730]
* VAV3 (100963265): guanine nucleotide exchange factor VAV3 [K05730]
* TIAM1 (100950232): T-lymphoma invasion and metastasis-inducing protein 1 isoform X1 [K05731]
* ENAH (100943336): protein enabled homolog isoform X1 [K05746]
* PFN4 (100953981): profilin-4 [K05759]
* PFN3 (100960556): profilin-3 [K05759]
* PFN1 (100961857): profilin-1 [K05759]
* PFN2 (100964647): profilin-2 isoform X1 [K05759]
* PLCB4 (100951857): 1-phosphatidylinositol 4,5-bisphosphate phosphodiesterase beta-4 [K05858; EC 3.1.4.11]
* PLCB2 (100953462): 1-phosphatidylinositol 4,5-bisphosphate phosphodiesterase beta-2 isoform X2 [K05858; EC 3.1.4.11]
* PLCB1 (100966029): 1-phosphatidylinositol 4,5-bisphosphate phosphodiesterase beta-1 [K05858; EC 3.1.4.11]
* PLCB3 (100966182): 1-phosphatidylinositol 4,5-bisphosphate phosphodiesterase beta-3 isoform X2 [K05858; EC 3.1.4.11]
* PLCE1 (100947727): 1-phosphatidylinositol 4,5-bisphosphate phosphodiesterase epsilon-1 [K05860; EC 3.1.4.11]
* PRKCI (100954111): protein kinase C iota type [K06069; EC 2.7.11.13]
* PRKD2 (100942122): serine\/threonine-protein kinase D2 isoform X1 [K06070; EC 2.7.11.13]
* PRKD3 (100951058): serine\/threonine-protein kinase D3 [K06070; EC 2.7.11.13]
* PRKD1 (100965832): serine\/threonine-protein kinase D1 isoform X2 [K06070; EC 2.7.11.13]
* FARP2 (100956632): LOW QUALITY PROTEIN: FERM, ARHGEF and pleckstrin domain-containing protein 2 [K06082]
* PARD6A (100945514): partitioning defective protein 6 [K06093]
* PARD6G (100946194): partitioning defective protein 6 [K06093]
* PARD6B (100953662): partitioning defective protein 6 [K06093]
* MAGI3 (100956397): membrane-associated guanylate kinase-related [K06112]
* TLN1 (100946673): talin-1 isoform X2 [K06271]
* TLN2 (100952998): talin-2 [K06271]
* VASP (100961047): vasodilator-stimulated phosphoprotein isoform X1 [K06274]
* RAPGEF1 (100965849): rap guanine nucleotide exchange factor 1 [K06277]
* ITGAM (100950220): integrin alpha-M isoform X1 [K06461]
* ITGB2 (100944658): LOW QUALITY PROTEIN: integrin beta-2 [K06464]
* 100965552: LOW QUALITY PROTEIN: integrin beta-2-like [K06464]
* ITGA2B (100951652): integrin alpha-IIb [K06476]
* ITGB3 (100949430): integrin beta-3 [K06493]
* LCP2 (100950969): lymphocyte cytosolic protein 2 [K07361]
* LAT (100957036): linker for activation of T-cells family member 1 [K07362]
* KRAS (100953050): GTPase KRas isoform X3 [K07827]
* NRAS (100949583): GTPase NRas isoform X1 [K07828]
* RRAS (100948262): ras-related protein R-Ras [K07829]
* MRAS (100967191): ras-related protein M-Ras [K07831]
* RALA (100944758): ras-related protein Ral-A [K07834]
* RALB (100950310): ras-related protein Ral-B [K07835]
* 100941765: ras-related protein Rap-1b-like protein [K07836]
* RAP1B (100959791): ras-related protein Rap-1b [K07836]
* RAC2 (100957182): ras-related C3 botulinum toxin substrate 2 [K07860]
* RAC3 (100948274): ras-related C3 botulinum toxin substrate 3 [K07861]
* SIPA1 (100957665): signal-induced proliferation-associated gene 1 [K08013]
* RAPGEF3 (100962179): Rap guanine nucleotide exchange factor 3 [K08014]
* RASSF5 (100951043): ras association domain-containing protein 5 [K08015]
* RAPGEF2 (100941053): rap guanine nucleotide exchange factor 2 isoform X12 [K08018]
* RAPGEF5 (100948610): Rap guanine nucleotide exchange factor 5 [K08019]
* RAPGEF6 (100959581): Rap guanine nucleotide exchange factor 6 [K08020]
* ADCY1 (100955472): adenylate cyclase type 1 [K08041; EC 4.6.1.1]
* ADCY2 (100941250): LOW QUALITY PROTEIN: adenylate cyclase type 2 [K08042; EC 4.6.1.1]
* ADCY3 (100942592): LOW QUALITY PROTEIN: adenylate cyclase type 3 [K08043; EC 4.6.1.1]
* ADCY4 (100949638): adenylate cyclase type 4 [K08044; EC 4.6.1.1]
* ADCY5 (100942320): LOW QUALITY PROTEIN: adenylate cyclase type 5 [K08045; EC 4.6.1.1]
* ADCY6 (100963748): adenylate cyclase type 6 isoform X2 [K08046; EC 4.6.1.1]
* ADCY7 (100956925): adenylate cyclase type 7 [K08047; EC 4.6.1.1]
* ADCY8 (100952034): adenylate cyclase type 8 isoform X1 [K08048; EC 4.6.1.1]
* ADCY9 (100943767): adenylate cyclase type 9 isoform X2 [K08049; EC 4.6.1.1]
* LPAR5 (100954954): lysophosphatidic acid receptor 5 [K08390]
* RALGDS (100953476): ral guanine nucleotide dissociation stimulator isoform X1 [K08732]
* RASGRP2 (100942339): RAS guanyl-releasing protein 2 isoform X2 [K12361]
* RASGRP3 (100955151): ras guanyl-releasing protein 3 [K12362]
* ARAP3 (100942649): arf-GAP with Rho-GAP domain, ANK repeat and PH domain-containing protein 3 [K12490]
* THBS1 (100949247): thrombospondin-1 [K16857]
* VEGFB (100965129): vascular endothelial growth factor B isoform X1 [K16858]
* PDGFB (100943395): platelet-derived growth factor subunit B [K17386]
* DOCK4 (100951552): dedicator of cytokinesis protein 4 [K17697]
* FYB1 (100962684): FYN binding protein [K17698]
* SKAP1 (100944602): src kinase associated phosphoprotein 1 [K17699]
* RAP1GAP (100952360): RAP1 GTPase activating protein 1 [K17700]
* SIPA1L1 (100964420): signal-induced proliferation-associated 1 like protein 1 [K17701]
* SIPA1L2 (100961772): signal-induced proliferation-associated 1 like protein 2 [K17702]
* SIPA1L3 (100957647): signal-induced proliferation-associated 1 like protein 3 [K17703]
* APBB1IP (100957720): amyloid beta A4 precursor protein-binding family B member 1-interacting protein [K17704]
* KRIT1 (100949834): krev interaction trapped protein 1 [K17705]
* RGS14 (100953849): regulator of G-protein signaling 14 [K17706]
* FGF1 (100966077): fibroblast growth factor 1 [K18496]
* FGF2 (100942631): fibroblast growth factor 2 [K18497]
* PRKCZ (100965310): protein kinase C zeta type isoform X1 [K18952; EC 2.7.11.13]
* PRKCB (100943579): protein kinase C beta type isoform X2 [K19662; EC 2.7.11.13]
* PRKCG (100956877): protein kinase C gamma type isoform X2 [K19663; EC 2.7.11.13]
* FGF23 (100958098): fibroblast growth factor 23 [K22428]
* FGF21 (100947735): fibroblast growth factor 21 [K22429]
* FGF19 (100961253): fibroblast growth factor 19 [K22603]
* EVL (100941340): Ena/VASP-like protein [K23487]

Name of this pathway: Rap1 signaling pathway - Otolemur garnettii (small-eared galago)
KEGG pathway oga04015
Class: Environmental Information Processing > Signal transduction

Rap1 is a small GTPase that controls diverse processes, such as cell adhesion, cell-cell junction formation and cell polarity. Like all G proteins, Rap1 cycles between an inactive GDP-bound and an active GTP-bound conformation. A variety of extracellular signals control this cycle through the regulation of several unique guanine nucleotide exchange factors (GEFs) and GTPase activating proteins (GAPs). Rap1 plays a dominant role in the control of cell-cell and cell-matrix interactions by regulating the function of integrins and other adhesion molecules in various cell types. Rap1 also regulates MAP kinase (MAPK) activity in a manner highly dependent on the context of cell types.
